# Protein biosynthesis > cytosolic ribosome > small subunit (SSU) > SSU processome > UTP14 assembly factor

Organism: Cyanidioschyzon merolae
Source: MapMan bin assignment (Mercator4 X4, Ensembl Plants 39)

Genes assigned to this bin (1):
- CYME_CMI018C (similar to U3 snoRNP component Utp14p)

Identifier: 17.1.2.2.17
Parent bin: Protein biosynthesis > cytosolic ribosome > small subunit (SSU) > SSU processome
